Organism: Amycolatopsis acidiphila. Proteins placed by automatic annotation (unreviewed entries).

Member: phosphatidylglycerol--prolipoprotein diacylglyceryl transferase (EC 2.5.1.145). Genes: lgt (FNH06_37610, A0A557ZR97)
  L-cysteinyl-[prolipoprotein] + a 1,2-diacyl-sn-glycero-3-phospho-(1'-sn-glycerol) = an S-1,2-diacyl-sn-glyceryl-L-cysteinyl-[prolipoprotein] + sn-glycerol 1-phosphate + H(+) [RHEA:56712]

Pathway: lipoprotein biosynthesis (diacylglyceryl transfer) (protein modification) in Amycolatopsis acidiphila.
